A KEGG organism pathway
Organism: Bradyrhizobium cosmicum (Prokaryotes > Bacteria > Alphaproteobacteria > Bradyrhizobium)
Genes are placed on KEGG's reference pathway by orthology. The organism may not use every step.

Genes
  prlA (S23_29000): preprotein translocase subunit SecY [K03076]
  secE (S23_28630): preprotein translocase subunit SecE [K03073]
  secG (S23_33650): preprotein translocase subunit SecG [K03075]
  secD (S23_34250): preprotein translocase subunit SecD [K03072]
  S23_25480: protein-export membrane protein SecD [K03072]
  secF (S23_34260): preprotein translocase subunit SecF [K03074]
  S23_34240: preprotein tranlocase protein [K03210]
  S23_66270: inner membrane protein OxaA [K03217]
  secA (S23_06000): preprotein translocase subunit SecA [K03070; EC 7.4.2.8]
  secB (S23_01950): protein-export protein SecB [K03071]
  ffh (S23_03590): signal recognition particle protein [K03106; EC 3.6.5.4]
  ffs (S23_66460): RNA component of signal recognition particle [K01983]
  S23_03680: cell division protein [K03110]
  S23_30960: putative arsenical translocating ATPase [K01551; EC 7.3.2.7, 7.3.-.-]
  S23_34140: Sec-independent protein translocase protein TatA/E homolog [K03116]
  S23_34150: putative sec-independent protein translocase protein [K03117]
  tatC (S23_34160): Sec-independent protein translocase protein [K03118]
  S23_26230: type I signal peptidase [K03100; EC 3.4.21.89]
  S23_26240: peptidase S26A [K03100; EC 3.4.21.89]
  sipS (S23_07870): signal peptidase [K03100; EC 3.4.21.89]
  S23_31490: prokaryotic type I signal peptidase SipF [K03100; EC 3.4.21.89]
  S23_61150: putative lipoprotein signal peptidase [K03101; EC 3.4.23.36]

Name of this pathway: Protein export - Bradyrhizobium cosmicum
KEGG pathway brs03060
Class: Genetic Information Processing > Folding, sorting and degradation
